EIF5A hypusination in Saccharomyces pastorianus

Class: Protein modification. Proteins placed by automatic annotation (unreviewed entries).

Member: deoxyhypusine monooxygenase (EC 1.14.99.29). Genes: LIA1_1 (GRS66_002859, A0A6C1DUR3), LIA1_2 (GRS66_008778, A0A6C1EA76)
  [eIF5A protein]-deoxyhypusine + AH2 + O2 = [eIF5A protein]-hypusine + A + H2O [RHEA:14101]
